Organism: Arachis duranensis

Inferred computationally, by protein orthology, from the curated rice pathway; names of forms and residue numbers follow that pathway's proteins.

Steps (the source gives no order):

1. 4,8,13-trimethylhexadeca-heptaenedial biosynthesis from lycopene
Reaction: trans-lycopene + O2 -> pseudoionone + 4,8,13-trimethylhexadeca-heptaenedial
Takes place in: plastid stroma
Where:
  trans-lycopene = lycopene

2. 4,9,13-trimethyltetradeca-2,4,6,8,10,12-hexaene-1,14-dial biosynthesis from lycopene
Reaction: trans-lycopene + O2 -> pseudoionone + 4,9,13-trimethyltetradeca-2,4,6,8,10,12-hexaene-1,14-dial
Takes place in: plastid stroma

3. 4,9-dimethyldodeca-2,4,6,8,10-pentaene-1,12-dial biosynthesis from lycopene
Reaction: trans-lycopene + O2 -> pseudoionone + 4,9-dimethyldodeca-2,4,6,8,10-pentaene-1,12-dial
Takes place in: plastid stroma
Catalysed by: Homologues of CCD1 [cytosol], carotenoid dioxygenase activity
Where:
  4,9-dimethyldodeca-2,4,6,8,10-pentaene-1,12-dial = 4,9-dimethyldodeca-2,4,6,8,10-pentaenedial
  Homologues of CCD1 = any of Aradu.QDT9L, Aradu.WF9M3

Genes (2): Aradu.QDT9L, Aradu.WF9M3

Name of the pathway: Lycopene catabolism
Plant Reactome R-ADU-9609352; GO: lycopene catabolic process (GO:1901176)

Part of: Secondary metabolism